Phospholipid metabolism in Desulfobulbus oligotrophicus

Class: Lipid metabolism. Proteins placed by automatic annotation (unreviewed entries).

Member: acyl phosphate:glycerol-3-phosphate acyltransferase (EC 2.3.1.275). Genes: plsY (HP555_05010, A0A7T5VCG0)
  an acyl phosphate + sn-glycerol 3-phosphate = a 1-acyl-sn-glycero-3-phosphate + phosphate [RHEA:34075]
Member: phosphate acyltransferase (EC 2.3.1.274). Genes: plsX (HP555_11980, A0A7T5VEZ2)
  a fatty acyl-[ACP] + phosphate = an acyl phosphate + holo-[ACP] [RHEA:42292]
